A KEGG organism pathway
Organism: Bubalus bubalis (water buffalo) (Eukaryotes > Animals > Mammals > Artiodactyla)
Genes are placed on KEGG's reference pathway by orthology. The organism may not use every step.

## Interactions and regulation (reference wiring, genes placed by orthology)
* MDM2 inhibits TP53.
* EP300/CREBBP inhibits TP53.
* PSMC1 inhibits RB1.

## Genes
* PKM (102415788): pyruvate kinase PKM isoform X1 [K00873; EC 2.7.1.40]
* PIK3CA (102400519): phosphatidylinositol 4,5-bisphosphate 3-kinase catalytic subunit alpha isoform [K00922; EC 2.7.1.153]
* PIK3CB (102404165): phosphatidylinositol 4,5-bisphosphate 3-kinase catalytic subunit beta isoform isoform X1 [K00922; EC 2.7.1.153]
* PIK3CD (102404610): phosphatidylinositol 4,5-bisphosphate 3-kinase catalytic subunit delta isoform isoform X1 [K00922; EC 2.7.1.153]
* CDK1 (102405957): cyclin-dependent kinase 1 isoform X3 [K02087; EC 2.7.11.22, 2.7.11.23]
* CDK4 (102412787): cyclin-dependent kinase 4 [K02089; EC 2.7.11.22]
* CDK6 (102407325): cyclin-dependent kinase 6 isoform X2 [K02091; EC 2.7.11.22]
* ATP6V0D2 (102405239): V-type proton ATPase subunit d 2 isoform X1 [K02146]
* ATP6V0D1 (102407192): V-type proton ATPase subunit d 1 isoform X2 [K02146]
* BAD (102414298): bcl2-associated agonist of cell death [K02158]
* BAX (102400076): apoptosis regulator BAX isoform X1 [K02159]
* CASP3 (102415768): caspase-3 [K02187; EC 3.4.22.56]
* CDK2 (102398457): cyclin-dependent kinase 2 isoform X1 [K02206; EC 2.7.11.22]
* CHEK1 (102398478): serine/threonine-protein kinase Chk1 isoform X1 [K02216; EC 2.7.11.1]
* POLB (102399213): DNA polymerase beta isoform X2 [K02330; EC 2.7.7.7, 4.2.99.-]
* NFKB1 (102403930): nuclear factor NF-kappa-B p105 subunit isoform X2 [K02580]
* 102395384: phosphoinositide-3-kinase regulatory subunit alpha/beta/delta [K02649]
* PIK3R2 (102404517): phosphatidylinositol 3-kinase regulatory subunit beta isoform X1 [K02649]
* PIK3R1 (102415109): phosphatidylinositol 3-kinase regulatory subunit alpha isoform X1 [K02649]
* 112587129: GTPase HRas-like [K02833]
* PSMC1 (102396902): 26S proteasome regulatory subunit 4 [K03062]
* TBPL2 (102394310): TATA box-binding protein-like 2 isoform X1 [K03120]
* TBP (102395512): TATA-box-binding protein [K03120]
* TBPL1 (102407125): TATA box-binding protein-like 1 [K03120]
* 102408938: TATA-box-binding protein-like isoform X2 [K03120]
* GTF2A1 (102402646): transcription initiation factor IIA subunit 1 [K03122]
* GTF2A1L (102406364): TFIIA-alpha and beta-like factor isoform X1 [K03122]
* 102408689: transcription initiation factor IIA subunit 1-like [K03122]
* GTF2A2 (102397699): transcription initiation factor IIA subunit 2 [K03123]
* GTF2B (102390737): transcription initiation factor IIB [K03124]
* GTF2E1 (102398372): general transcription factor IIE subunit 1 isoform X1 [K03136]
* GTF2E2 (102396756): transcription initiation factor IIE subunit beta isoform X1 [K03137]
* 102414550: general transcription factor IIE subunit 2 [K03137]
* GTF2H1 (102410718): general transcription factor IIH subunit 1 [K03141]
* GTF2H3 (102416570): general transcription factor IIH subunit 3 isoform X1 [K03143]
* GTF2H4 (102400837): general transcription factor IIH subunit 4 isoform X1 [K03144]
* LTBR (102400684): LOW QUALITY PROTEIN: tumor necrosis factor receptor superfamily member 3 [K03159]
* TRADD (102416185): tumor necrosis factor receptor type 1-associated DEATH domain protein [K03171]
* TRAF1 (102399965): TNF receptor-associated factor 1 isoform X1 [K03172]
* TRAF2 (102395129): TNF receptor-associated factor 2 isoform X2 [K03173; EC 2.3.2.27]
* TRAF3 (102402262): TNF receptor-associated factor 3 isoform X2 [K03174]
* CDC20 (102409889): cell division cycle protein 20 homolog [K03363]
* SKP2 (102395935): S-phase kinase-associated protein 2 isoform X2 [K03875]
* C3 (102407588): complement C3 [K03990]
* CCR3 (102392809): C-C chemokine receptor type 3 [K04178]
* CCR4 (102389630): C-C chemokine receptor type 4 [K04179]
* 123327493: C-C chemokine receptor type 5 [K04180]
* CCR8 (102393323): C-C chemokine receptor type 8 [K04183]
* PRKACA (102392366): cAMP-dependent protein kinase catalytic subunit alpha isoform X1 [K04345; EC 2.7.11.11]
* PRKACB (102413383): cAMP-dependent protein kinase catalytic subunit beta isoform X4 [K04345; EC 2.7.11.11]
* GRB2 (102394713): growth factor receptor-bound protein 2 [K04364]
* MAPK1 (102396206): mitogen-activated protein kinase 1 isoform X1 [K04371; EC 2.7.11.24]
* MAPK3 (102403296): mitogen-activated protein kinase 3 [K04371; EC 2.7.11.24]
* ATF4 (102393344): cyclic AMP-dependent transcription factor ATF-4 [K04374]
* 112580290: cyclic AMP-dependent transcription factor ATF-4-like [K04374]
* SRF (102401997): serum response factor [K04378]
* RAC1 (102392559): ras-related C3 botulinum toxin substrate 1 isoform X1 [K04392]
* CDC42 (102403472): cell division control protein 42 homolog isoform X1 [K04393]
* CASP8 (102412929): caspase-8 [K04398; EC 3.4.22.61]
* MAPKAPK2 (102401914): MAP kinase-activated protein kinase 2 [K04443; EC 2.7.11.1]
* JUN (102405224): transcription factor AP-1 [K04448]
* ATF2 (102410577): cyclic AMP-dependent transcription factor ATF-2 isoform X1 [K04450]
* TP53 (102402069): cellular tumor antigen p53 isoform X1 [K04451]
* NFKB2 (102408345): nuclear factor NF-kappa-B p100 subunit isoform X1 [K04469]
* EP300 (102394197): histone acetyltransferase p300 isoform X4 [K04498; EC 2.3.1.48]
* CREBBP (102403750): CREB-binding protein isoform X1 [K04498; EC 2.3.1.48]
* CCND1 (102411133): G1/S-specific cyclin-D1 [K04503]
* RHOA (102402025): transforming protein RhoA [K04513]
* RBL1 (102407397): retinoblastoma-like protein 1 isoform X1 [K04681]
* CDKN2B (102406954): cyclin-dependent kinase 4 inhibitor B [K04685]
* STAT3 (102414888): signal transducer and activator of transcription 3 isoform X1 [K04692]
* IRF9 (102395411): interferon regulatory factor 9 isoform X1 [K04693]
* NFKBIA (102412626): NF-kappa-B inhibitor alpha [K04734]
* RELA (102397938): transcription factor P65 [K04735]
* IL6ST (102405590): interleukin-6 receptor subunit beta [K05060]
* IRF3 (102396674): interferon regulatory factor 3 isoform X1 [K05411]
* ACTN1 (102402259): alpha-actinin-1 isoform X1 [K05699]
* ACTN4 (102409224): alpha-actinin-4 isoform X1 [K05699]
* SRC (102410133): proto-oncogene tyrosine-protein kinase Src isoform X2 [K05704; EC 2.7.10.2]
* PXN (102397491): paxillin isoform X2 [K05760]
* SCIN (102403100): adseverin isoform X1 [K05768]
* GSN (102403648): gelsolin isoform X1 [K05768]
* LYN (102394691): tyrosine-protein kinase Lyn isoform X2 [K05854; EC 2.7.10.2]
* SYK (102412306): tyrosine-protein kinase SYK isoform X2 [K05855; EC 2.7.10.2]
* CREB1 (102401906): cyclic AMP-responsive element-binding protein 1 isoform X1 [K05870]
* RBPJ (102415975): recombining binding protein suppressor of hairless isoform X2 [K06053]
* RBPJL (123464875): recombining binding protein suppressor of hairless-like protein [K06053]
* KAT2A (102389863): histone acetyltransferase KAT2A isoform X1 [K06062; EC 2.3.1.48]
* KAT2B (102412005): histone acetyltransferase KAT2B isoform X2 [K06062; EC 2.3.1.48]
* SNW1 (102398571): SNW domain-containing protein 1 [K06063]
* HDAC2 (102400806): histone deacetylase 2 [K06067; EC 3.5.1.98]
* HDAC1 (102407100): histone deacetylase 1 isoform X1 [K06067; EC 3.5.1.98]
* RB1 (102400134): retinoblastoma-associated protein [K06618]
* 102406311: cyclin-dependent kinase inhibitor 2A [K06621]
* CDKN1B (102406138): cyclin-dependent kinase inhibitor 1B [K06624]
* CDKN1A (102403077): cyclin-dependent kinase inhibitor 1 [K06625]
* CCNE1 (102389005): G1/S-specific cyclin-E1 isoform X1 [K06626]
* CCNE2 (102390852): G1/S-specific cyclin-E2 [K06626]
* CCNA2 (102398715): cyclin-A2 [K06627]
* CCNA1 (102408087): cyclin-A1 [K06627]
* YWHAE (102397948): 14-3-3 protein epsilon isoform X1 [K06630]
* MDM2 (102401535): E3 ubiquitin-protein ligase Mdm2 isoform X2 [K06643; EC 2.3.2.27]
* MAD1L1 (102413631): mitotic spindle assembly checkpoint protein MAD1 isoform X2 [K06679]
* 102390435: BOLA class I histocompatibility antigen, alpha chain BL3-6 isoform X1 [K06751]
* 102392615: H-2 class I histocompatibility antigen, Q10 alpha chain isoform X1 [K06751]
* 102393680: BOLA class I histocompatibility antigen, alpha chain BL3-7 [K06751]
* 102394332: BOLA class I histocompatibility antigen, alpha chain BL3-6 [K06751]
* 102394968: BOLA class I histocompatibility antigen, alpha chain BL3-7 isoform X1 [K06751]
* 102398125: BOLA class I histocompatibility antigen, alpha chain BL3-7 isoform X2 [K06751]
* 102402481: BOLA class I histocompatibility antigen, alpha chain BL3-7 isoform X1 [K06751]
* 102406719: LOW QUALITY PROTEIN: BOLA class I histocompatibility antigen, alpha chain BL3-7-like [K06751]
* 102410916: BOLA class I histocompatibility antigen, alpha chain BL3-7 isoform X3 [K06751]
* 102412126: BOLA class I histocompatibility antigen, alpha chain BL3-7-like [K06751]
* 102412769: BOLA class I histocompatibility antigen, alpha chain BL3-7 isoform X3 [K06751]
* 102413969: LOW QUALITY PROTEIN: BOLA class I histocompatibility antigen, alpha chain BL3-7 [K06751]
* IKBKG (102394706): NF-kappa-B essential modulator isoform X6 [K07210]
* KRAS (102392995): GTPase KRas isoform X2 [K07827]
* NRAS (102399487): GTPase NRas isoform X2 [K07828]
* RASA2 (102398367): Ras GTPase-activating protein 2 [K08053]
* HPN (102415384): hepsin [K08665; EC 3.4.21.106]
* CREB5 (102400864): cyclic AMP-responsive element-binding protein 5 isoform X4 [K09047]
* CREB3 (102395032): cyclic AMP-responsive element-binding protein 3 [K09048]
* CREB3L4 (102398301): cyclic AMP-responsive element-binding protein 3-like protein 4 isoform X2 [K09048]
* CREB3L3 (102400784): cyclic AMP-responsive element-binding protein 3-like protein 3 isoform X1 [K09048]
* CREB3L1 (102406078): cyclic AMP-responsive element-binding protein 3-like protein 1 isoform X1 [K09048]
* CREB3L2 (102416630): cyclic AMP-responsive element-binding protein 3-like protein 2 [K09048]
* ATF6B (102392963): cyclic AMP-dependent transcription factor ATF-6 beta isoform X3 [K09049]
* REL (102398775): proto-oncogene C-Rel isoform X1 [K09254]
* DNAJA3 (102407206): DnaJ homolog subfamily A member 3 [K09504]
* TRAF5 (102413198): TNF receptor-associated factor 5 [K09849]
* PMAIP1 (102396135): phorbol-12-myristate-13-acetate-induced protein 1 [K10131]
* CCND2 (102410004): G1/S-specific cyclin-D2 [K10151]
* CCND3 (102412107): G1/S-specific cyclin-D3 isoform X1 [K10152]
* UBE3A (102401427): ubiquitin-protein ligase E3A isoform X1 [K10587; EC 2.3.2.26]
* DDB1 (102415003): DNA damage-binding protein 1 [K10610]
* UBR4 (102411218): E3 ubiquitin-protein ligase UBR4 isoform X1 [K10691; EC 2.3.2.27]
* JAK1 (102405285): tyrosine-protein kinase JAK1 [K11217; EC 2.7.10.2]
* JAK3 (102400750): tyrosine-protein kinase JAK3 isoform X1 [K11218; EC 2.7.10.2]
* 102415442: signal transducer and activator of transcription 5A [K11223]
* 102400858: signal transducer and activator of transcription 5B isoform X1 [K11224]
* 102389499: histone H2B type 1-B [K11252]
* 102390439: histone H2B subacrosomal variant [K11252]
* 102392042: histone H2B type 1-C/E/F/G/I [K11252]
* 102392428: histone H2B type 1-C/E/F/G/I [K11252]
* 102392466: histone H2B type 1-C/E/F/G/I-like [K11252]
* 102393518: histone H2B type 2-E-like [K11252]
* 102394425: histone H2B type 1-A [K11252]
* 102398832: histone H2B type 1-C/E/F/G/I-like [K11252]
* 102399756: histone H2B type 2-E-like [K11252]
* 102400427: late histone H2B.L4-like [K11252]
* 102400450: late histone H2B.L4-like [K11252]
* 102400663: histone H2B type 1-C/E/F/G/I [K11252]
* 102400687: histone H2B type 1-N-like [K11252]
* 102400872: histone H2B [K11252]
* 102402411: histone H2B type 1-C/E/F/G/I [K11252]
* 102404200: histone H2B type 1-C/E/F/G/I-like [K11252]
* 102404341: histone H2B type 3-B [K11252]
* 102405405: histone H2B type 1-C/E/F/G/I-like [K11252]
* 102407809: histone H2B type 1-J [K11252]
* 102408478: histone H2B type 1-K [K11252]
* 102409122: histone H2B type 1-M [K11252]
* 102409329: histone H2B type 1-C/E/F/G/I-like [K11252]
* 102409454: late histone H2B.L4-like [K11252]
* 102409792: histone H2B-like [K11252]
* 102409993: histone H2B type 1-N [K11252]
* 102410005: histone H2B type 1-C/E/F/G/I-like [K11252]
* 102410329: histone H2B type 1-C/E/F/G/I [K11252]
* 102410999: histone H2B type 1-C/E/F/G/I [K11252]
* 102411322: histone H2B type 1-C/E/F/G/I [K11252]
* 102411450: histone H2B type 2-F isoform X3 [K11252]
* 102411916: late histone H2B.L4-like [K11252]
* 102412582: histone H2B type 1-C/E/F/G/I-like [K11252]
* 102412752: histone H2B type 2-E [K11252]
* 102413318: histone H2B type 1-C/E/F/G/I [K11252]
* 102413428: histone H2B type 2-E [K11252]
* 102413516: histone H2B type 1-C/E/F/G/I-like [K11252]
* 102414399: histone H2B type 2-E [K11252]
* 102414965: histone H2B type 1-C/E/F/G/I [K11252]
* 112579914: histone H2B type 1-C/E/F/G/I-like [K11252]
* 112582033: histone H2B-like [K11252]
* 112582036: late histone H2B.L4-like [K11252]
* 112582037: histone H2B type F-M-like [K11252]
* 112583653: histone H2B type 1-L-like [K11252]
* 112587290: histone H2B type 1-L-like [K11252]
* 112587924: histone H2B type 1-C/E/F/G/I [K11252]
* 123333078: histone H2B type 1-K-like [K11252]
* 123333630: histone H2B type 1-C/E/F/G/I-like [K11252]
* 123334369: histone H2B type 1-L-like [K11252]
* 123335181: histone H2B type 2-F-like [K11252]
* 123335276: histone H2B type 1-C/E/F/G/I-like [K11252]
* 123464642: histone H2B type 1-L-like [K11252]
* 123464726: histone H2B type 2-E-like [K11252]
* 123464969: histone H2B type 1-C/E/F/G/I-like [K11252]
* 123464990: histone H2B type 2-E-like [K11252]
* 123465698: histone H2B type 1-L-like [K11252]
* 102391078: histone H4 [K11254]
* 102392571: histone H4 [K11254]
* 102395151: histone H4 [K11254]
* 102403002: histone H4 [K11254]
* 102406674: histone H4-like [K11254]
* 102409669: histone H4 [K11254]
* 102410987: histone H4 [K11254]
* 102411647: histone H4 [K11254]
* 102412113: histone H4 [K11254]
* 102414837: histone H4-like [K11254]
* 102415960: histone H4 [K11254]
* 112587037: histone H4-like [K11254]
* 123332262: histone H4 isoform X1 [K11254]
* 123332263: histone H4 [K11254]
* HDAC3 (102411856): histone deacetylase 3 [K11404; EC 3.5.1.98]
* HDAC8 (102394623): histone deacetylase 8 isoform X2 [K11405; EC 3.5.1.98]
* HDAC5 (102407435): histone deacetylase 5 isoform X3 [K11406; EC 3.5.1.98]
* HDAC4 (102409427): histone deacetylase 4 isoform X3 [K11406; EC 3.5.1.98]
* HDAC6 (102397989): histone deacetylase 6 isoform X2 [K11407; EC 3.5.1.98]
* HDAC7 (102406487): histone deacetylase 7 isoform X5 [K11408; EC 3.5.1.98]
* HDAC9 (102413835): histone deacetylase 9 isoform X3 [K11409; EC 3.5.1.98]
* HDAC11 (102398045): histone deacetylase 11 isoform X1 [K11418; EC 3.5.1.98]
* DDX3X (102390483): ATP-dependent RNA helicase DDX3X isoform X1 [K11594; EC 5.6.2.7]
* CHD4 (123465664): chromodomain-helicase-DNA-binding protein 4 isoform X6 [K11643; EC 5.6.2.-]
* USP7 (102408990): ubiquitin carboxyl-terminal hydrolase 7 [K11838; EC 3.4.19.12]
* DLG1 (102396861): disks large homolog 1 isoform X6 [K12076]
* EGR2 (102394072): E3 SUMO-protein ligase EGR2 isoform X1 [K12496]
* 102391118: heterogeneous nuclear ribonucleoprotein K [K12886]
* HNRNPK (102405401): heterogeneous nuclear ribonucleoprotein K isoform X5 [K12886]
* BAK1 (102403948): bcl-2 homologous antagonist/killer [K14021]
* VDAC3 (102400092): voltage-dependent anion-selective channel protein 3 isoform X2 [K15041]
* VAC14 (102409200): protein VAC14 homolog isoform X1 [K15305]
* 102398746: nuclear body protein SP140-like protein isoform X1 [K15413]
* 102401027: nuclear autoantigen Sp-100 isoform X1 [K15413]
* SND1 (102409197): staphylococcal nuclease domain-containing protein 1 [K15979]
* MRPS18B (102408062): small subunit ribosomal protein S18b, mitochondrial [K16174]
* SCRIB (102403055): protein scribble homolog isoform X3 [K16175]
* EIF2AK2 (102391649): interferon-induced, double-stranded RNA-activated protein kinase isoform X2 [K16195; EC 2.7.11.1]
* YWHAB (102392639): 14-3-3 protein beta/alpha [K16197]
* YWHAQ (102392926): 14-3-3 protein theta [K16197]
* 102396050: 14-3-3 protein zeta\/delta-like [K16197]
* YWHAZ (102415951): 14-3-3 protein zeta/delta [K16197]
* YWHAH (102399947): 14-3-3 protein eta [K16198]
* YWHAG (102407021): 14-3-3 protein gamma [K16198]
* RBL2 (102416097): retinoblastoma-like protein 2 isoform X1 [K16332]
* HDAC10 (102408584): polyamine deacetylase HDAC10 [K18671; EC 3.5.1.98]

The pathway described above: Viral carcinogenesis - Bubalus bubalis (water buffalo)
KEGG pathway bbub05203
Class: Human Diseases > Cancer: overview

There is a strong association between viruses and the development of human malignancies. We now know that at least six human viruses, Epstein-Barr virus (EBV), hepatitis B virus (HBV), hepatitis C virus (HCV), human papilloma virus (HPV), human T-cell lymphotropic virus (HTLV-1) and Kaposi's associated sarcoma virus (KSHV) contribute to 10-15% of the cancers worldwide. Via expression of many potent oncoproteins, these tumor viruses promote an aberrant cell-proliferation via modulating cellular cell-signaling pathways and escape from cellular defense system such as blocking apoptosis. Human tumor virus oncoproteins can also disrupt pathways that are necessary for the maintenance of the integrity of host cellular genome. Viruses that encode such activities can contribute to initiation as well as progression of human cancers.
